Organism: Melghirimyces algeriensis. Proteins placed by automatic annotation (unreviewed entries).

Sub-pathway: AMP from IMP
Step 1 of 2: adenylosuccinate synthase (EC 6.3.4.4). Genes: purA (SAMN06264849_105235, A0A521D9V6)
  IMP + L-aspartate + GTP = N(6)-(1,2-dicarboxyethyl)-AMP + GDP + phosphate + 2 H(+) [RHEA:15753]
Step 2 of 2: adenylosuccinate lyase (EC 4.3.2.2). Genes: SAMN06264849_106222 (A0A521DSK3)
  (2S)-2-[5-amino-1-(5-phospho-beta-D-ribosyl)imidazole-4-carboxamido]succinate = 5-amino-1-(5-phospho-beta-D-ribosyl)imidazole-4-carboxamide + fumarate [RHEA:23920]
  N(6)-(1,2-dicarboxyethyl)-AMP = fumarate + AMP [RHEA:16853]

Pathway: AMP biosynthesis via de novo pathway (purine metabolism) in Melghirimyces algeriensis.
